# Amino sugar and nucleotide sugar metabolism - Pseudarthrobacter phenanthrenivorans
KEGG pathway apn00520
Organism: Pseudarthrobacter phenanthrenivorans (Prokaryotes > Bacteria > Actinomycetota > Pseudarthrobacter)
The steps and any description are KEGG's general ones. This genome's genes are matched to them by orthology.
Class: Metabolism > Carbohydrate metabolism

UDP-Glc biosynthesis, Glc => UDP-Glc (module M00549, complete in this genome):
1. alpha-D-Glucose => alpha-D-Glucose 6-phosphate. ATP + alpha-D-Glucose <=> ADP + alpha-D-Glucose 6-phosphate (R01786, EC 2.7.1.2). Catalysed by glucokinase: Asphe3_15300. Alternatively: Polyphosphate + alpha-D-Glucose <=> Polyphosphate + alpha-D-Glucose 6-phosphate (R02189, EC 2.7.1.63). Catalysed by polyphosphate glucokinase: Asphe3_15680.
2. alpha-D-Glucose 6-phosphate <=> D-Glucose 1-phosphate. D-Glucose 1-phosphate <=> alpha-D-Glucose 6-phosphate (R00959, EC 5.4.2.2). Catalysed by phosphoglucomutase: Asphe3_02630.
3. D-Glucose 1-phosphate <=> UDP-glucose. UTP + D-Glucose 1-phosphate <=> Diphosphate + UDP-glucose (R00289, EC 2.7.7.9). Catalysed by UTP--glucose-1-phosphate uridylyltransferase: Asphe3_27090, Asphe3_30720.

GDP-Man biosynthesis, Fru-6P => GDP-Man (module M01000, complete in this genome):
1. D-Fructose 6-phosphate <=> D-Mannose 6-phosphate. D-Mannose 6-phosphate <=> D-Fructose 6-phosphate (R00772, EC 5.3.1.8). Catalysed by mannose-6-phosphate isomerase: Asphe3_12140.
2. D-Mannose 6-phosphate <=> D-Mannose 1-phosphate (R01818, EC 5.4.2.8). Catalysed by phosphomannomutase: Asphe3_07240, Asphe3_12650.
3. D-Mannose 1-phosphate <=> GDP-mannose. GTP + D-Mannose 1-phosphate <=> Diphosphate + GDP-mannose (R00885, EC 2.7.7.13). Catalysed by mannose-1-phosphate guanylyltransferase: Asphe3_11640.

UDP-Gal biosynthesis, Gal => UDP-Gal (module M00554, complete in this genome):
1. alpha-D-Galactose => alpha-D-Galactose 1-phosphate. ATP + alpha-D-Galactose <=> ADP + alpha-D-Galactose 1-phosphate (R01092, EC 2.7.1.6). Catalysed by galactokinase: Asphe3_11930.
2. alpha-D-Galactose 1-phosphate <=> UDP-alpha-D-galactose. UDP-glucose + alpha-D-Galactose 1-phosphate <=> D-Glucose 1-phosphate + UDP-alpha-D-galactose (R00955, EC 2.7.7.12). Catalysed by UDPglucose--hexose-1-phosphate uridylyltransferase: Asphe3_11940.

UDP-Galf biosynthesis, UDP-Glc => UDP-Galf (module M01004, complete in this genome):
1. UDP-glucose <=> UDP-alpha-D-galactose (R00291, EC 5.1.3.2). Catalysed by UDP-glucose 4-epimerase: Asphe3_04580, Asphe3_26720.
2. UDP-alpha-D-galactose <=> UDP-alpha-D-galactofuranose (R00505, EC 5.4.99.9). Catalysed by UDP-galactopyranose mutase: Asphe3_25620.

UDP-MurNAc biosynthesis, Fru-6P => UDP-MurNAc (module M00995, partly present):
1. D-Fructose 6-phosphate => D-Glucosamine 6-phosphate. Reaction R00768. No gene is listed for this step.
2. D-Glucosamine 6-phosphate <=> alpha-D-Glucosamine 1-phosphate. alpha-D-Glucosamine 1-phosphate <=> D-Glucosamine 6-phosphate (R02060, EC 5.4.2.10). Catalysed by phosphoglucosamine mutase: Asphe3_27570.
3. alpha-D-Glucosamine 1-phosphate => N-Acetyl-alpha-D-glucosamine 1-phosphate. Acetyl-CoA + alpha-D-Glucosamine 1-phosphate <=> CoA + N-Acetyl-alpha-D-glucosamine 1-phosphate (R05332, EC 2.3.1.157). Catalysed by bifunctional UDP-N-acetylglucosamine pyrophosphorylase / glucosamine-1-phosphate N-acetyltransferase: Asphe3_12450.
4. N-Acetyl-alpha-D-glucosamine 1-phosphate => UDP-N-acetyl-alpha-D-glucosamine. UTP + N-Acetyl-alpha-D-glucosamine 1-phosphate <=> Diphosphate + UDP-N-acetyl-alpha-D-glucosamine (R00416, EC 2.7.7.23). Catalysed by bifunctional UDP-N-acetylglucosamine pyrophosphorylase / glucosamine-1-phosphate N-acetyltransferase: Asphe3_12450.
5. UDP-N-acetyl-alpha-D-glucosamine => UDP-N-acetyl-3-(1-carboxyvinyl)-D-glucosamine. Phosphoenolpyruvate + UDP-N-acetyl-alpha-D-glucosamine <=> UDP-N-acetyl-3-(1-carboxyvinyl)-D-glucosamine + Orthophosphate (R00660, EC 2.5.1.7). Catalysed by UDP-N-acetylglucosamine 1-carboxyvinyltransferase: Asphe3_23810, Asphe3_37040.
6. UDP-N-acetyl-3-(1-carboxyvinyl)-D-glucosamine => UDP-N-acetylmuramate. UDP-N-acetylmuramate + NAD+ <=> UDP-N-acetyl-3-(1-carboxyvinyl)-D-glucosamine + NADH + H+ (R03191, EC 1.3.1.98). Catalysed by UDP-N-acetylmuramate dehydrogenase: Asphe3_28680. Alternatively: UDP-N-acetylmuramate + NADP+ <=> UDP-N-acetyl-3-(1-carboxyvinyl)-D-glucosamine + NADPH + H+ (R03192, EC 1.3.1.98). Catalysed by UDP-N-acetylmuramate dehydrogenase: Asphe3_28680.

Further reactions:
- UDP-glucose => UDP-glucuronate. UDP-glucose + H2O + 2 NAD+ <=> UDP-glucuronate + 2 NADH + 2 H+ (R00286, EC 1.1.1.22). Catalysed by UDPglucose 6-dehydrogenase: Asphe3_11210.
- D-Glucosamine 6-phosphate => D-Fructose 6-phosphate. D-Glucosamine 6-phosphate + H2O <=> D-Fructose 6-phosphate + Ammonia (R00765, EC 3.5.99.6). Catalysed by glucosamine-6-phosphate deaminase: Asphe3_24520, Asphe3_35590.
- Chitin => N-Acetyl-D-glucosamine. Chitin + H2O <=> N-Acetyl-D-glucosamine + Chitin (R01206, EC 3.2.1.14). Catalysed by chitinase: Asphe3_19310.
- N-Acetyl-D-glucosamine 6-phosphate => D-Glucosamine 6-phosphate. N-Acetyl-D-glucosamine 6-phosphate + H2O <=> D-Glucosamine 6-phosphate + Acetate (R02059, EC 3.5.1.25). Catalysed by N-acetylglucosamine-6-phosphate deacetylase: Asphe3_35610.
- N-Acetyl-D-glucosamine => N-Acetyl-D-glucosamine 6-phosphate. Protein N(pi)-phospho-L-histidine + N-Acetyl-D-glucosamine <=> Protein histidine + N-Acetyl-D-glucosamine 6-phosphate (R05199, EC 2.7.1.193). Catalysed by sugar PTS system EIIA component: Asphe3_35560; N-acetylglucosamine PTS system EIICBA or EIICB component: Asphe3_35580.
- Chitin => Chitobiose. Chitin + H2O <=> Chitobiose + Chitin (R02334, EC 3.2.1.14). Catalysed by chitinase: Asphe3_19310.
- Chitobiose => N-Acetyl-D-glucosamine. Chitobiose + H2O <=> 2 N-Acetyl-D-glucosamine (R00022, EC 3.2.1.52). Catalysed by beta-N-acetylhexosaminidase: Asphe3_06880, Asphe3_27340.
- N-Acetylmuramate => N-Acetylmuramic acid 6-phosphate. N-Acetylmuramate + Protein N(pi)-phospho-L-histidine <=> N-Acetylmuramic acid 6-phosphate + Protein histidine (R08559, EC 2.7.1.192). Catalysed by sugar PTS system EIIA component: Asphe3_35560.
- alpha-D-Glucose 6-phosphate <=> beta-D-Fructose 6-phosphate (R02740, EC 5.3.1.9). Catalysed by glucose-6-phosphate isomerase: Asphe3_18140.
- alpha-D-Glucose 6-phosphate <=> D-Fructose 6-phosphate (R13199, EC 5.3.1.9). Catalysed by glucose-6-phosphate isomerase: Asphe3_18140.
- D-Glucose 1-phosphate <=> ADP-glucose. ATP + D-Glucose 1-phosphate <=> Diphosphate + ADP-glucose (R00948, EC 2.7.7.27). Catalysed by glucose-1-phosphate adenylyltransferase: Asphe3_18620.
- D-Glucose 1-phosphate => dTDP-glucose. dTTP + D-Glucose 1-phosphate <=> Diphosphate + dTDP-glucose (R02328, EC 2.7.7.24). Catalysed by glucose-1-phosphate thymidylyltransferase: Asphe3_25300.
- UDP-L-arabinose <=> UDP-L-arabinofuranose (R09009, EC 5.4.99.9). Catalysed by UDP-galactopyranose mutase: Asphe3_25620.
- Arabinan => L-Arabinose. Arabinan + H2O <=> Arabinan + L-Arabinose (R01762, EC 3.2.1.55). Catalysed by alpha-L-arabinofuranosidase: Asphe3_03680, Asphe3_34310.
- D-Fructose => D-Fructose 6-phosphate. ATP + D-Fructose <=> ADP + D-Fructose 6-phosphate (R00760, EC 2.7.1.4). Catalysed by fructokinase: Asphe3_01600, Asphe3_30440.
- D-Glucose => alpha-D-Glucose 6-phosphate. Protein N(pi)-phospho-L-histidine + D-Glucose <=> Protein histidine + alpha-D-Glucose 6-phosphate (R02738, EC 2.7.1.199). Catalysed by sugar PTS system EIIA component: Asphe3_35560.

Compounds on the reference map, across all species:
UDP-glucose; D-Glucose; UDP-N-acetyl-alpha-D-glucosamine; UDP-alpha-D-galactose; D-Fructose 6-phosphate; D-Fructose; GDP-mannose; D-Glucose 1-phosphate; CMP-N-acetylneuraminate; N-Acetyl-D-glucosamine; D-Mannose; UDP-glucuronate; D-Xylose; UDP-D-xylose; D-Glucuronate; UDP-N-acetyl-D-galactosamine; D-Arabinose; L-Arabinose; alpha-D-Glucose; N-Acetylneuraminate; D-Mannose 6-phosphate; GDP-L-fucose; D-Glucosamine; D-Galacturonate; D-Glucosamine 6-phosphate; N-Acetyl-D-glucosamine 6-phosphate; GDP-glucose; alpha-D-Galactose 1-phosphate; Chitin; ADP-glucose; CDP-glucose; UDP-D-galacturonate; D-Mannose 1-phosphate; N-Acetyl-D-mannosamine; alpha-D-Glucose 6-phosphate; Pectin; Chitosan; UDP-L-arabinose; GDP-D-mannuronate; alpha-D-Galactose; Ferricytochrome b5; Ferrocytochrome b5; L-Fucose; UDP-N-acetylmuramate; N-Acetyl-D-galactosamine; UDP-N-acetyl-D-mannosamine; CDP-4-dehydro-6-deoxy-D-glucose; GDP-4-dehydro-6-deoxy-D-mannose; UDP-apiose; Chitobiose; CDP-abequose; UDP-L-rhamnose; GDP-L-galactose; 1,4-beta-D-Xylan; Arabinan; N-Acetylmuramate; GDP-6-deoxy-D-talose; L-Fucose 1-phosphate; GDP-6-deoxy-D-mannose; N-Glycoloyl-neuraminate; CDP-3,6-dideoxy-D-glucose; CDP-3,6-dideoxy-D-mannose; CMP-N-glycoloylneuraminate; UDP-alpha-D-galactofuranose; beta-L-Arabinose 1-phosphate; 1-Phospho-alpha-D-galacturonate; UDP-4-dehydro-6-deoxy-D-glucose; N-Acetyl-D-mannosamine 6-phosphate; CDP-4-dehydro-3,6-dideoxy-D-glucose; N-Acetyl-alpha-D-glucosamine 1-phosphate; UDP-N-acetyl-2-amino-2-deoxy-D-glucuronate; UDP-2-acetamido-4-dehydro-2,6-dideoxyglucose; UDP-2-acetamido-4-amino-2,4,6-trideoxy-alpha-D-glucose; UDP-N-acetyl-3-(1-carboxyvinyl)-D-glucosamine; D-Glucuronate 1-phosphate; D-Glucosaminide; alpha-D-Glucosamine 1-phosphate; UDP-N-acetyl-D-mannosaminouronate; N-Acetylneuraminate 9-phosphate; D-Galactosamine 6-phosphate; UDP-6-sulfoquinovose; UDP-N-acetyl-D-galactosaminuronic acid; GDP-L-gulose; UDP-L-Ara4N; UDP-L-Ara4FN; UDP-L-Ara4O; Undecaprenyl phosphate alpha-L-Ara4FN; Undecaprenyl phosphate alpha-L-Ara4N; alpha-D-Arabinopyranose 1-phosphate; N-Acetylmuramic acid 6-phosphate; GDP-D-arabinopyranose; CDP-4-dehydro-3,6-dideoxy-D-glucose epimer; CDP-ascarylose; UDP-4-keto-rhamnose; N-Acetyl-alpha-D-galactosamine 1-phosphate; UDP-L-arabinofuranose; UDP-2,3-diacetamido-2,3-dideoxy-alpha-D-glucuronate; UDP-2,3-diacetamido-2,3-dideoxy-alpha-D-mannuronate; 1,6-Anhydro-N-acetyl-beta-muramate; UDP-2-acetamido-2,6-dideoxy-beta-L-arabino-hexos-4-ulose; UDP-4-amino-4,6-dideoxy-N-acetyl-beta-L-altrosamine; UDP-2,4-bis(acetamido)-2,4,6-trideoxy-beta-L-altropyranose; 2,4-Bis(acetamido)-2,4,6-trideoxy-beta-L-altropyranose; Pseudaminic acid; CMP-pseudaminic acid; UDP-N,N'-diacetylbacillosamine; UDP-2-acetamido-3-amino-2,3-dideoxy-alpha-D-glucuronate; UDP-2-acetamido-2-deoxy-alpha-D-ribo-hex-3-uluronate; N,N'-Diacetyllegionaminate; CMP-N,N'-diacetyllegionaminate; 2,4-Diacetamido-2,4,6-trideoxy-D-mannopyranose; GDP-4-amino-4,6-dideoxy-alpha-D-mannose; GDP-4-acetamido-4,6-dideoxy-alpha-D-mannose; 3-Deoxy-D-glycero-D-galacto-non-2-ulopyranosonate; N-Acetylmuramic acid alpha-1-phosphate; 3-Deoxy-D-glycero-D-galacto-non-2-ulopyranosonate 9-phosphate; CMP-3-deoxy-D-glycero-D-galacto-non-2-ulopyranosonate; alpha-D-Galactosamine 1-phosphate

Modules complete in this genome:
- UDP-Glc biosynthesis, Glc => UDP-Glc (M00549)
- UDP-Gal biosynthesis, Gal => UDP-Gal (M00554)
- UDP-Galf biosynthesis, UDP-Glc => UDP-Galf (M01004)
- GDP-Man biosynthesis, Fru-6P => GDP-Man (M01000)

Related pathways:
- Glycolysis / Gluconeogenesis; Pentose and glucuronate interconversions; Fructose and mannose metabolism; Galactose metabolism; Ascorbate and aldarate metabolism; Starch and sucrose metabolism; Polyketide sugar unit biosynthesis; Acarbose and validamycin biosynthesis; Lipopolysaccharide biosynthesis; Peptidoglycan biosynthesis
